Organism: Trichlorobacter thiogenes. Proteins placed by automatic annotation (unreviewed entries).

Member: preQ1 synthase (EC 1.7.1.13). Genes: queF (SAMN02745119_02284, A0A1T4Q844)
  7-aminomethyl-7-carbaguanine + 2 NADP(+) = 7-cyano-7-carbaguanine + 2 NADPH + 3 H(+) [RHEA:13409]
Member: tRNA-guanosine(34) preQ1 transglycosylase (EC 2.4.2.29). Genes: tgt (SAMN02745119_03004, A0A1T4RPT7), tgt (SAMN02745119_03009, A0A1T4RQ77)
  7-aminomethyl-7-carbaguanine + guanosine(34) in tRNA = 7-aminomethyl-7-carbaguanosine(34) in tRNA + guanine [RHEA:24104]
Member: S-adenosylmethionine:tRNA ribosyltransferase-isomerase (EC 2.4.99.17). Genes: queA (SAMN02745119_03008, A0A1T4RQ72)
  7-aminomethyl-7-carbaguanosine(34) in tRNA + S-adenosyl-L-methionine = epoxyqueuosine(34) in tRNA + adenine + L-methionine + 2 H(+) [RHEA:32155]
Member: epoxyqueuosine reductase (EC 1.17.99.6). Genes: queH (SAMN02745119_02136, A0A1T4PXA2)
  epoxyqueuosine(34) in tRNA + AH2 = queuosine(34) in tRNA + A + H2O [RHEA:32159]

Pathway: tRNA-queuosine biosynthesis (trna modification) in Trichlorobacter thiogenes.
